Organism: Triticum turgidum
Source: MapMan bin assignment (PLAZA 5.0)

Genes assigned to this bin (2):
- TRITD7Av1G224940
- TRITD7Bv1G173290

MapMan bin: Protein translocation > peroxisome > importomer translocation system > receptor export system > PEX1-PEX6 membrane anchor component PEX26
Identifier: 23.4.1.5.2
Parent bin: Protein translocation > peroxisome > importomer translocation system > receptor export system
